pAo_NRRL_3483 (panAsp-GEM): Purine Metabolism
Organism: Aspergillus oryzae
36 reactions and 31 genes.

- ATP => 3',5'-cyclic AMP + diphosphate in the cytoplasm. Adenylate cyclase (EC 4.6.1.1), encoded by cluster_238.
- 3',5'-cyclic AMP + H2O => AMP in the cytoplasm. 35-cyclic nucleotide phosphodiesterase (EC 3.1.4.17), encoded by cluster_2182 or cluster_7685.
- 1-(5-phospho-D-ribosyl)-5-amino-4-imidazolecarboxylate <=> 5-amino-1-(5-phospho-D-ribosyl)imidazole + CO2 in the cytoplasm. Phosphoribosyl-aminoimidazole carboxylase (EC 4.1.1.21), encoded by cluster_6385.
- L-aspartate + ATP + 1-(5-phospho-D-ribosyl)-5-amino-4-imidazolecarboxylate <=> ADP + phosphate + (2S)-2-[5-amino-1-(5-phospho-beta-D-ribosyl)imidazole-4-carboxamido]succinic acid in the cytoplasm. Phosphoribosylaminoimidazole-succinocarboxamide synthase (EC 6.3.2.6), encoded by cluster_4377.
- (2S)-2-[5-amino-1-(5-phospho-beta-D-ribosyl)imidazole-4-carboxamido]succinic acid <=> 5-amino-1-(5-phospho-D-ribosyl)imidazole-4-carboxamide + fumarate in the cytoplasm. Adenylosuccinate lyase (EC 4.3.2.2), encoded by cluster_2070 or cluster_3384.
- N6-(1,2-dicarboxyethyl)-AMP <=> AMP + fumarate in the cytoplasm. Adenylosuccinate lyase (EC 4.3.2.2), encoded by cluster_2070 or cluster_3384.
- 5-amino-1-(5-phospho-D-ribosyl)imidazole-4-carboxamide + 10-formyltetrahydrofolate <=> 5-formamido-1-(5-phospho-D-ribosyl)imidazole-4-carboxamide + tetrahydrofolate in the cytoplasm. Phosphoribosylaminoimidazolecarboxamide formyltransferase (EC 2.1.2.3), encoded by cluster_5401.
- 5-formamido-1-(5-phospho-D-ribosyl)imidazole-4-carboxamide <=> IMP + H2O in the cytoplasm. Phosphoribosylaminoimidazolecarboxamide formyltransferase (EC 3.5.4.10), encoded by cluster_5401.
- L-aspartate + GTP + IMP => N6-(1,2-dicarboxyethyl)-AMP + GDP + phosphate in the cytoplasm. Adenylosuccinate synthetase (EC 6.3.4.4), encoded by cluster_9353 or cluster_9890.
- IMP + NAD(+) + H2O => NADH + xanthosine 5'-phosphate in the cytoplasm. IMP dehydrogenase (EC 1.1.1.205), encoded by cluster_387 or cluster_6913.
- ATP + L-glutamine + xanthosine 5'-phosphate + H2O => AMP + L-glutamate + GMP + diphosphate in the cytoplasm. GMP synthase (EC 6.3.5.2), encoded by cluster_15150 or cluster_6876.
- ATP + GMP <=> ADP + GDP in the cytoplasm. Guanylate kinase (EC 2.7.4.8), encoded by cluster_5047.
- dATP + GMP <=> dADP + GDP in the cytoplasm. Guanylate kinase (EC 2.7.4.8), encoded by cluster_5047.
- AMP + H2O => IMP + NH3 in the cytoplasm. Adenosine monophosphate deaminase (EC 3.5.4.6), encoded by cluster_2142.
- 3',5'-cyclic dAMP + H2O => dAMP in the cytoplasm. 35-cyclic nucleotide phosphodiesterase (EC 3.1.4.17), encoded by cluster_2182 or cluster_7685.
- 3',5'-cyclic IMP + H2O => IMP in the cytoplasm. 35-cyclic nucleotide phosphodiesterase (EC 3.1.4.17), encoded by cluster_2182 or cluster_7685.
- 3',5'-cyclic GMP + H2O => GMP in the cytoplasm. 35-cyclic nucleotide phosphodiesterase (EC 3.1.4.17), encoded by cluster_2182 or cluster_7685.
- 3',5'-cyclic CMP + H2O => CMP in the cytoplasm. 35-cyclic nucleotide phosphodiesterase (EC 3.1.4.17), encoded by cluster_2182 or cluster_7685.
- 5-deoxy-D-ribofuranos-5-yl-ADP + H2O => AMP + D-ribose 5-phosphate in the cytoplasm. ADP-ribose diphosphatase (EC 3.6.1.13), encoded by cluster_12723 or cluster_3311.
- ATP + D-ribose 5-phosphate <=> AMP + 5-phospho-alpha-D-ribose 1-diphosphate in the cytoplasm. Ribose-phosphate pyrophosphokinase (EC 2.7.6.1), encoded by cluster_12975 or cluster_5365 or cluster_7244.
- L-glutamine + 5-phospho-alpha-D-ribose 1-diphosphate + H2O => L-glutamate + diphosphate + 5-phospho-D-ribosylamine in the cytoplasm. Amidophosphoribosyltransferase (EC 2.4.2.14), encoded by cluster_2086.
- ATP + glycine + 5-phospho-D-ribosylamine <=> ADP + N(1)-(5-phospho-D-ribosyl)glycinamide + phosphate in the cytoplasm. Phosphoribosylformylglycinamidine cyclo-ligase (EC 6.3.4.13), encoded by cluster_3491.
- 10-formyltetrahydrofolate + N(1)-(5-phospho-D-ribosyl)glycinamide => N(2)-formyl-N(1)-(5-phospho-D-ribosyl)glycinamide + tetrahydrofolate in the cytoplasm. 5-phosphoribosylglycinamide formyltransferase (EC 2.1.2.2), encoded by cluster_2088.
- ATP + N(2)-formyl-N(1)-(5-phospho-D-ribosyl)glycinamide + L-glutamine + H2O => ADP + 2-formamido-N(1)-(5-phospho-D-ribosyl)acetamidine + L-glutamate + phosphate in the cytoplasm. Phosphoribosylformylglycinamidine synthase (EC 6.3.5.3), encoded by cluster_1030.
- ATP + 2-formamido-N(1)-(5-phospho-D-ribosyl)acetamidine => ADP + 5-amino-1-(5-phospho-D-ribosyl)imidazole + phosphate in the cytoplasm. Phosphoribosylformylglycinamidine cyclo-ligase (EC 6.3.3.1), encoded by cluster_3491.
- H2O + ITP => IMP + diphosphate in the cytoplasm. Inosine triphosphate pyrophosphatase (EC 3.6.1.19), encoded by cluster_6091.
- GTP + H2O => GMP + diphosphate in the cytoplasm. Inosine triphosphate pyrophosphatase (EC 3.6.1.19), encoded by cluster_6091.
- dGTP + H2O => dGMP + diphosphate in the cytoplasm. Inosine triphosphate pyrophosphatase (EC 3.6.1.19), encoded by cluster_6091.
- ATP + dGMP <=> ADP + dGDP in the cytoplasm. Guanylate kinase (EC 2.7.4.8), encoded by cluster_5047.
- guanine + H2O => NH3 + xanthine in the cytoplasm. Guanine deaminase (EC 3.5.4.3), encoded by cluster_1384 or cluster_5386.
- ATP + GTP => AMP + guanosine 3'-diphosphate 5'-triphosphate in the cytoplasm. GTP diphosphokinase (EC 2.7.6.5), no gene assigned.
- H2O + guanosine 3'-diphosphate 5'-triphosphate <=> phosphate + guanosine 3',5'-bis(diphosphate) in the cytoplasm. Exopolyphosphatase (EC 3.6.1.11, 3.6.1.40), encoded by cluster_8531.
- H2O + guanosine 3',5'-bis(diphosphate) <=> GDP + diphosphate in the cytoplasm. Guanosine-3,5-bis(diphosphate) 3-diphosphatase (EC 3.1.7.2), no gene assigned.
- H2O + NAD(+) + xanthine => NADH + urate in the peroxisome. Xanthine dehydrogenase (EC 1.17.1.4), encoded by cluster_922.
- H2O + oxygen + urate => hydrogen peroxide + 5-hydroxyisourate in the peroxisome. Urate oxidase (EC 1.7.3.3), encoded by cluster_13405.
- H2O + oxygen + xanthine => hydrogen peroxide + urate in the peroxisome. Xanthine dehydrogenase (EC 1.17.3.2), encoded by cluster_922.

Genes: cluster_12975, cluster_5365, cluster_7244, cluster_238, cluster_6385, cluster_4377, cluster_2070, cluster_3384, cluster_3491, cluster_1030, cluster_2088, cluster_2086, cluster_5401, cluster_9353, cluster_9890, cluster_15150, cluster_6876, cluster_5047, cluster_2142, cluster_2182, cluster_7685, cluster_12723, cluster_3311, cluster_6091, cluster_1384, cluster_5386, cluster_8531, cluster_922, cluster_13405, cluster_387, cluster_6913